Gut microbiome atlas model msp_1596: Lysine biosynthesis
Organism: unclassified Libanicoccus (metagenomic species pangenome msp_1596)
13 reactions.
The model file names no subsystems; reactions are grouped by the subsystem or pathway that their identifiers have in BiGG, VMH, KEGG or MetaCyc, so a group may be only a fragment of its pathway.

- H2O + N-acetyl-LL-2,6-diaminopimelate => Acetate + LL-2,6-Diaminopimelate in the cytosol. N6-Acetyl-LL-2,6-diaminoheptanedioate amidohydrolase (EC 3.5.1.47), no gene assigned.
- H2O + N-Succinyl-L-2,6-diaminopimelate <=> Succinate + LL-2,6-Diaminopimelate in the cytosol. N-Succinyl-LL-2,6-diaminoheptanedioate amidohydrolase (EC 3.5.1.18), no gene assigned.
- LL-2,6-Diaminopimelate <=> meso-2,6-Diaminopimelate in the cytosol. LL-2,6-Diaminoheptanedioate 2-epimerase (EC 5.1.1.7), no gene assigned.
- H+ + meso-2,6-Diaminopimelate => CO2 + L-Lysine in the cytosol. meso-2,6-Diaminoheptanedioate carboxy-lyase (EC 4.1.1.20), no gene assigned.
- NADH + 2-Oxoglutarate + L-Lysine + H+ => H2O + NAD + Saccharopine in the cytosol. N6-(L-1,3-Dicarboxypropyl)-L-lysine:NAD+ oxidoreductase (EC 1.5.1.7), no gene assigned.
- ATP + meso-2,6-Diaminopimelate + UDP-N-acetylmuramoyl-L-alanyl-D-glutamate => ADP + Phosphate + H+ + UDP-N-acetylmuramoyl-L-alanyl-D-gamma-glutamyl-meso-2-6-diaminopimelate in the cytosol. UDP-N-acetylmuramoyl-L-alanyl-D-glutamate:meso-2,6- (EC 6.3.2.13), no gene assigned.
- ATP + Ala-Ala + UDP-N-acetylmuramoyl-L-alanyl-D-gamma-glutamyl-meso-2-6-diaminopimelate => ADP + Phosphate + H+ + UDP-N-acetylmuramoyl-L-alanyl-D-glutamyl-6-carboxy-L-lysyl-D-alanyl- D-alanine in the cytosol. UDP-N-acetylmuramoyl-L-alanyl-D-glutamyl-meso-2,6- (EC 6.3.2.10, 6.3.2.15), no gene assigned.
- 2-Oxoglutarate + LL-2,6-Diaminopimelate => H2O + L-Glutamate + H+ + tetrahydrodipicolinate in the cytosol. LL-2,6-diaminoheptanedioate:2-oxoglutarate aminotransferase (EC 2.6.1.83), no gene assigned.
- 2-Oxoglutarate + N-acetyl-LL-2,6-diaminopimelate <=> L-Glutamate + L-2-Acetamido-6-oxopimelate in the cytosol. Acetyl-L,L-diaminopimelate aminotransferase (EC 2.6.1.-), no gene assigned.
- 2-Oxoglutarate + N-Succinyl-L-2,6-diaminopimelate <=> L-Glutamate + N-Succinyl-L-2-amino-6-oxopimelate in the cytosol. N-Succinyl-L-2,6-diaminoheptanedioate:2-ocoglytarate (EC 2.6.1.17), no gene assigned.
- CoA + N-Succinyl-L-2-amino-6-oxopimelate => H2O + Succinyl-CoA + tetrahydrodipicolinate in the cytosol. Succinyl-CoA:2,3,4,5-tetrahydropyridine-2,6-dicarboxylate (EC 2.3.1.117), no gene assigned.
- NADP + tetrahydrodipicolinate <=> NADPH + H+ + Dihydrodipicolinate in the cytosol. 2,3,4,5-Tetrahydrodipicolinate:NADP+ oxidoreductase (EC 1.3.1.26), no gene assigned.
- H2O + Acetyl-CoA + tetrahydrodipicolinate <=> CoA + L-2-Acetamido-6-oxopimelate in the cytosol. Acetyl-CoA:L-2,3,4,5-tetrahydrodipicolinate N2-acetyltransferase (EC 2.3.1.89), no gene assigned.